A KEGG organism pathway
Organism: Serratia odorifera (Prokaryotes > Bacteria > Enterobacteria > Serratia)
The steps and any description are KEGG's general ones. This genome's genes are matched to them by orthology.

Reactions
- Propenoyl-CoA <=> 3-Hydroxypropionyl-CoA. 3-Hydroxypropionyl-CoA <=> Propenoyl-CoA + H2O (R03045, EC 4.2.1.17). Catalysed by enoyl-CoA hydratase: echA8 (NCTC11214_03719); 3-hydroxyacyl-CoA dehydrogenase / enoyl-CoA hydratase / 3-hydroxybutyryl-CoA epimerase: fadJ (NCTC11214_03297); 3-hydroxyacyl-CoA dehydrogenase / enoyl-CoA hydratase / 3-hydroxybutyryl-CoA epimerase / enoyl-CoA isomerase: fadB_2 (NCTC11214_02057).
- 3-Oxopropanoate => Acetyl-CoA. 3-Oxopropanoate + CoA + NAD+ <=> Acetyl-CoA + CO2 + NADH + H+ (R00705, EC 1.2.1.18, 1.2.1.27). Catalysed by malonate-semialdehyde dehydrogenase (acetylating) / methylmalonate-semialdehyde dehydrogenase: mmsA (NCTC11214_01427).
- 3-Oxopropanoate => Acetyl-CoA. 3-Oxopropanoate + CoA + NADP+ <=> Acetyl-CoA + CO2 + NADPH + H+ (R00706, EC 1.2.1.18). Catalysed by malonate-semialdehyde dehydrogenase (acetylating) / methylmalonate-semialdehyde dehydrogenase: mmsA.
- beta-Alanine <=> 3-Oxopropanoate. beta-Alanine + 2-Oxoglutarate <=> 3-Oxopropanoate + L-Glutamate (R00908, EC 2.6.1.19). Catalysed by 4-aminobutyrate aminotransferase: puuE_2 (NCTC11214_02368); 4-aminobutyrate aminotransferase / (S)-3-amino-2-methylpropionate transaminase / 5-aminovalerate transaminase: gabT (NCTC11214_04466).
- beta-Alanine => Pantothenate. ATP + (R)-Pantoate + beta-Alanine <=> AMP + Diphosphate + Pantothenate (R02473, EC 6.3.2.1). Catalysed by pantoate--beta-alanine ligase: panC (NCTC11214_02631).
- L-Aspartate => beta-Alanine. L-Aspartate <=> beta-Alanine + CO2 (R00489, EC 4.1.1.11). Catalysed by aspartate 1-decarboxylase: panD (NCTC11214_02630).
- 3-Aminopropanal => beta-Alanine. 3-Aminopropanal + NAD+ + H2O <=> beta-Alanine + NADH + H+ (R00904, EC 1.2.1.3). Catalysed by aldehyde dehydrogenase (NAD+): feaB_2 (NCTC11214_00495), xylG_1 (NCTC11214_00930), astD_2 (NCTC11214_03936), puuC_2 (NCTC11214_04454).
- 4-Aminobutyraldehyde => 4-Aminobutanoate. 4-Aminobutyraldehyde + NAD+ + H2O <=> 4-Aminobutanoate + NADH + H+ (R02549, EC 1.2.1.3). Catalysed by aldehyde dehydrogenase (NAD+): feaB_2, xylG_1, astD_2, puuC_2.

Name of this pathway: beta-Alanine metabolism - Serratia odorifera
KEGG pathway sof00410
Class: Metabolism > Metabolism of other amino acids
